Organism: Roseobacter litoralis Och 149. Proteins placed by automatic annotation (unreviewed entries).

Sub-pathway: IMP from 5-formamido-1-(5-phospho-D-ribosyl)imidazole-4-carboxamide
Step 1 of 1: IMP cyclohydrolase (EC 3.5.4.10); phosphoribosylaminoimidazolecarboxamide formyltransferase (EC 2.1.2.3). Genes: purH (RLO149_c038840, F7ZDK3)
  IMP + H2O = 5-formamido-1-(5-phospho-D-ribosyl)imidazole-4-carboxamide [RHEA:18445]
  (6R)-10-formyltetrahydrofolate + 5-amino-1-(5-phospho-beta-D-ribosyl)imidazole-4-carboxamide = 5-formamido-1-(5-phospho-D-ribosyl)imidazole-4-carboxamide + (6S)-5,6,7,8-tetrahydrofolate [RHEA:22192]

Sub-pathway: N(1)-(5-phospho-D-ribosyl)glycinamide from 5-phospho-alpha-D-ribose 1-diphosphate
Step 1 of 2: amidophosphoribosyltransferase (EC 2.4.2.14). Genes: purF (RLO149_c024660, F7ZC48)
  5-phospho-beta-D-ribosylamine + L-glutamate + diphosphate = 5-phospho-alpha-D-ribose 1-diphosphate + L-glutamine + H2O [RHEA:14905]
Step 2 of 2: phosphoribosylamine--glycine ligase (EC 6.3.4.13). Genes: purD (RLO149_c010250, F7ZB41)
  5-phospho-beta-D-ribosylamine + glycine + ATP = N(1)-(5-phospho-beta-D-ribosyl)glycinamide + ADP + phosphate + H(+) [RHEA:17453]

Sub-pathway: N(2)-formyl-N(1)-(5-phospho-D-ribosyl)glycinamide from N(1)-(5-phospho-D-ribosyl)glycinamide (10-formyl THF route)
Step 1 of 1: phosphoribosylglycinamide formyltransferase 1 (EC 2.1.2.2). Genes: purN (RLO149_c022640, F7ZAP3)
  N(1)-(5-phospho-beta-D-ribosyl)glycinamide + (6R)-10-formyltetrahydrofolate = N(2)-formyl-N(1)-(5-phospho-beta-D-ribosyl)glycinamide + (6S)-5,6,7,8-tetrahydrofolate + H(+) [RHEA:15053]

Sub-pathway: 5-amino-1-(5-phospho-D-ribosyl)imidazole from N(2)-formyl-N(1)-(5-phospho-D-ribosyl)glycinamide
Step 1 of 2: phosphoribosylformylglycinamidine synthase (EC 6.3.5.3). Genes: purS (RLO149_c022550, F7ZAN4), purL (RLO149_c024520, F7ZC34)
  N(2)-formyl-N(1)-(5-phospho-beta-D-ribosyl)glycinamide + L-glutamine + ATP + H2O = 2-formamido-N(1)-(5-O-phospho-beta-D-ribosyl)acetamidine + L-glutamate + ADP + phosphate + H(+) [RHEA:17129]
Step 1 of 2: phosphoribosylformylglycinamidine synthase (EC 6.3.5.3); glutaminase (EC 3.5.1.2). Genes: purQ (RLO149_c022540, F7ZAN3)
  N(2)-formyl-N(1)-(5-phospho-beta-D-ribosyl)glycinamide + L-glutamine + ATP + H2O = 2-formamido-N(1)-(5-O-phospho-beta-D-ribosyl)acetamidine + L-glutamate + ADP + phosphate + H(+) [RHEA:17129]
  L-glutamine + H2O = L-glutamate + NH4(+) [RHEA:15889]
Step 2 of 2: phosphoribosylformylglycinamidine cyclo-ligase (EC 6.3.3.1). Genes: purM (RLO149_c022650, F7ZAP4)
  2-formamido-N(1)-(5-O-phospho-beta-D-ribosyl)acetamidine + ATP = 5-amino-1-(5-phospho-beta-D-ribosyl)imidazole + ADP + phosphate + H(+) [RHEA:23032]

Sub-pathway: 5-amino-1-(5-phospho-D-ribosyl)imidazole-4-carboxylate from 5-amino-1-(5-phospho-D-ribosyl)imidazole (N5-CAIR route)
Step 1 of 2: 5-(carboxyamino)imidazole ribonucleotide synthase (EC 6.3.4.18). Genes: purK (RLO149_c027140, F7ZEG3)
  5-amino-1-(5-phospho-beta-D-ribosyl)imidazole + hydrogencarbonate + ATP = 5-carboxyamino-1-(5-phospho-D-ribosyl)imidazole + ADP + phosphate + 2 H(+) [RHEA:19317]
Step 2 of 2: 5-(carboxyamino)imidazole ribonucleotide mutase (EC 5.4.99.18). Genes: purE (RLO149_c027130, F7ZEG2)
  5-carboxyamino-1-(5-phospho-D-ribosyl)imidazole + H(+) = 5-amino-1-(5-phospho-D-ribosyl)imidazole-4-carboxylate [RHEA:13193]

Sub-pathway: 5-amino-1-(5-phospho-D-ribosyl)imidazole-4-carboxamide from 5-amino-1-(5-phospho-D-ribosyl)imidazole-4-carboxylate
Step 1 of 2: phosphoribosylaminoimidazolesuccinocarboxamide synthase (EC 6.3.2.6). Genes: purC (RLO149_c022560, F7ZAN5)
  5-amino-1-(5-phospho-D-ribosyl)imidazole-4-carboxylate + L-aspartate + ATP = (2S)-2-[5-amino-1-(5-phospho-beta-D-ribosyl)imidazole-4-carboxamido]succinate + ADP + phosphate + 2 H(+) [RHEA:22628]
Step 2 of 2: adenylosuccinate lyase (EC 4.3.2.2). Genes: purB (RLO149_c019950, F7ZKW8)
  N(6)-(1,2-dicarboxyethyl)-AMP = fumarate + AMP [RHEA:16853]
  (2S)-2-[5-amino-1-(5-phospho-beta-D-ribosyl)imidazole-4-carboxamido]succinate = 5-amino-1-(5-phospho-beta-D-ribosyl)imidazole-4-carboxamide + fumarate [RHEA:23920]

Pathway: IMP biosynthesis via de novo pathway (purine metabolism) in Roseobacter litoralis Och 149.
